Pentose and glucuronate interconversion in Kribbella rubisoli

Class: Carbohydrate metabolism. Proteins placed by automatic annotation (unreviewed entries).

Member: glucuronate isomerase (EC 5.3.1.12). Genes: EV645_5460 (A0A4Q7WPK8)
  D-glucuronate = D-fructuronate [RHEA:13049]
